Amino acid metabolism > degradation
Oryza sativa Kitaake, MapMan bin assignment (PLAZA 5.0)

Identifier: 4.2
Parent bin: Amino acid metabolism
Child terms with annotated genes: Amino acid metabolism > degradation > arginine (5); Amino acid metabolism > degradation > gamma-aminobutyrate (GABA) (7); Amino acid metabolism > degradation > proline (2); Amino acid metabolism > degradation > lysine (4); Amino acid metabolism > degradation > threonine (2); Amino acid metabolism > degradation > cysteine (5); Amino acid metabolism > degradation > branched-chain amino acid (25); Amino acid metabolism > degradation > aromatic amino acid (20); Amino acid metabolism > degradation > methionine (1)

Amino acid metabolism > degradation > arginine (5):
OsKitaake02g054000, OsKitaake02g057300, OsKitaake04g002900, OsKitaake05g264600, OsKitaakeM036600

Amino acid metabolism > degradation > gamma-aminobutyrate (GABA) (7):
OsKitaake02g010200, OsKitaake01g216400, OsKitaake02g058200, OsKitaake08g067200, OsKitaake04g260000, OsKitaake02g211400, OsKitaake04g260100

Amino acid metabolism > degradation > proline (2):
OsKitaake05g240900 OsKitaake10g184200

Amino acid metabolism > degradation > lysine (4):
OsKitaake02g358700, OsKitaake07g057000, OsKitaake09g114800, OsKitaake10g123900

Amino acid metabolism > degradation > threonine (2):
OsKitaake04g196700, OsKitaake03g313300

Amino acid metabolism > degradation > cysteine (5):
OsKitaake01g132300 OsKitaake01g132400 OsKitaake01g272500 OsKitaake02g053200 OsKitaake12g206200

Amino acid metabolism > degradation > branched-chain amino acid (25):
- OsKitaake01g120800
- OsKitaake01g147100
- OsKitaake01g153600
- OsKitaake02g270600
- OsKitaake02g270700
- OsKitaake03g005600
- OsKitaake03g099300
- OsKitaake03g404600
- OsKitaake04g031900
- OsKitaake04g223200
- OsKitaake05g019600
- OsKitaake05g045400
- OsKitaake05g259300
- OsKitaake06g252100
- OsKitaake07g047400
- OsKitaake07g057900
- OsKitaake08g156900
- OsKitaake10g159000
- OsKitaake10g182900
- OsKitaake10g185800
- OsKitaake11g022100
- OsKitaake12g026200
- OsKitaake12g059000
- OsKitaake12g089300
- OsKitaake12g203800

Amino acid metabolism > degradation > aromatic amino acid (20):
- OsKitaake08g026900
- OsKitaake06g146500
- OsKitaake07g122300
- OsKitaake08g026800
- OsKitaake11g089000
- OsKitaake12g070100
- OsKitaake01g055100
- OsKitaake12g070200
- OsKitaake02g135100
- OsKitaake01g340400
- OsKitaake11g164400
- OsKitaake06g001500
- OsKitaake02g211700
- OsKitaake05g222600
- OsKitaake02g135000
- OsKitaake10g078900
- OsKitaake02g075900
- OsKitaake10g088100
- OsKitaake02g137800
- OsKitaake11g214100

Amino acid metabolism > degradation > methionine (1):
OsKitaake10g159800
